A KEGG organism pathway
Organism: Paraclostridium bifermentans (Prokaryotes > Bacteria > Clostridia > Paraclostridium)
Derived from the reference map by orthology, which does not show that the pathway is active here.
Only part of this genome's gene assignments is listed here.

Reactions:
L-Tyrosine <=> 3-(4-Hydroxyphenyl)pyruvate. L-Tyrosine + 2-Oxoglutarate <=> 3-(4-Hydroxyphenyl)pyruvate + L-Glutamate (R00734, EC 2.6.1.1). Catalysed by aspartate aminotransferase: KXZ80_00800, KXZ80_00925, KXZ80_08775, KXZ80_11590.

This pathway is Novobiocin biosynthesis - Paraclostridium bifermentans.
KEGG pathway pbif00401
Class: Metabolism > Biosynthesis of other secondary metabolites
